Dimethylallyl diphosphate biosynthesis in Halovulum dunhuangense

Class: Isoprenoid biosynthesis. Proteins placed by automatic annotation (unreviewed entries).

Sub-pathway: dimethylallyl diphosphate from (2E)-4-hydroxy-3-methylbutenyl diphosphate
Step 1 of 1: 4-hydroxy-3-methylbut-2-enyl diphosphate reductase (EC 1.17.7.4). Genes: ispH (HMH01_14070, A0A849L5W5)
  dimethylallyl diphosphate + 2 oxidized [2Fe-2S]-[ferredoxin] + H2O = (2E)-4-hydroxy-3-methylbut-2-enyl diphosphate + 2 reduced [2Fe-2S]-[ferredoxin] + 2 H(+) [RHEA:24825]
  isopentenyl diphosphate + 2 oxidized [2Fe-2S]-[ferredoxin] + H2O = (2E)-4-hydroxy-3-methylbut-2-enyl diphosphate + 2 reduced [2Fe-2S]-[ferredoxin] + 2 H(+) [RHEA:24488]

Sub-pathway: dimethylallyl diphosphate from isopentenyl diphosphate
Step 1 of 1: isopentenyl-diphosphate Delta-isomerase (EC 5.3.3.2). Genes: idi (HMH01_02800, A0A849KVE2)
  isopentenyl diphosphate = dimethylallyl diphosphate [RHEA:23284]
